One carbon pool by folate - Liquorilactobacillus nagelii
KEGG pathway lng00670
Organism: Liquorilactobacillus nagelii (Prokaryotes > Bacteria > Bacilli > Liquorilactobacillus)
Genes are placed on KEGG's reference pathway by orthology. The organism may not use every step.
Class: Metabolism > Metabolism of cofactors and vitamins

C1-unit interconversion, prokaryotes (module M00140, complete in this genome):
(1) Tetrahydrofolate <=> 5,10-Methylenetetrahydrofolate. 5,10-Methylenetetrahydrofolate + Glycine + H2O <=> Tetrahydrofolate + L-Serine (R00945, EC 2.1.2.1). Catalysed by glycine hydroxymethyltransferase: glyA (BSQ50_03465).
(2) 5,10-Methylenetetrahydrofolate <=> 5,10-Methenyltetrahydrofolate. 5,10-Methylenetetrahydrofolate + NADP+ <=> 5,10-Methenyltetrahydrofolate + NADPH (R01220, EC 1.5.1.5). Catalysed by methylenetetrahydrofolate dehydrogenase (NADP+) / methenyltetrahydrofolate cyclohydrolase: BSQ50_06705.
(3) 5,10-Methenyltetrahydrofolate <=> 10-Formyltetrahydrofolate. 5,10-Methenyltetrahydrofolate + H2O <=> 10-Formyltetrahydrofolate + H+ (R01655, EC 3.5.4.9). Catalysed by methylenetetrahydrofolate dehydrogenase (NADP+) / methenyltetrahydrofolate cyclohydrolase: BSQ50_06705.
(4) 10-Formyltetrahydrofolate <=> Tetrahydrofolate. Tetrahydrofolate + Formate + ATP <=> ADP + Orthophosphate + 10-Formyltetrahydrofolate (R00943, EC 6.3.4.3). Catalysed by formate--tetrahydrofolate ligase: BSQ50_04290.

Further reactions:
L-Methionine => S-Adenosyl-L-methionine. Orthophosphate + Diphosphate + S-Adenosyl-L-methionine <=> ATP + L-Methionine + H2O (R00177, EC 2.5.1.6). Catalysed by S-adenosylmethionine synthetase: BSQ50_07780, BSQ50_09340.
5,10-Methylenetetrahydrofolate <=> Dihydrofolate. dUMP + 5,10-Methylenetetrahydrofolate <=> Dihydrofolate + dTMP (R02101, EC 2.1.1.45). Catalysed by thymidylate synthase: BSQ50_06195.
Dihydrofolate <=> Tetrahydrofolate. Tetrahydrofolate + NAD+ <=> Dihydrofolate + NADH + H+ (R00936, EC 1.5.1.3). Catalysed by dihydrofolate reductase: BSQ50_06190.
Dihydrofolate <=> Tetrahydrofolate. Tetrahydrofolate + NADP+ <=> Dihydrofolate + NADPH + H+ (R00939, EC 1.5.1.3). Catalysed by dihydrofolate reductase: BSQ50_06190.
5,10-Methylenetetrahydrofolate => 5-Methyltetrahydrofolate. 5-Methyltetrahydrofolate + NAD+ <=> 5,10-Methylenetetrahydrofolate + NADH + H+ (R07168, EC 1.5.1.54). Catalysed by methylenetetrahydrofolate reductase (NADH): BSQ50_04040.
Folinic acid => 5,10-Methenyltetrahydrofolate. ATP + Folinic acid + H+ <=> ADP + Orthophosphate + 5,10-Methenyltetrahydrofolate (R02301, EC 6.3.3.2). Catalysed by 5-formyltetrahydrofolate cyclo-ligase: BSQ50_10610, BSQ50_11685.
5,10-Methenyltetrahydrofolate => Tetrahydrofolate. 5'-Phosphoribosylglycinamide + 5,10-Methenyltetrahydrofolate + H2O <=> 5'-Phosphoribosyl-N-formylglycinamide + Tetrahydrofolate (R04326, EC 2.1.2.2). Catalysed by phosphoribosylglycinamide formyltransferase 1: BSQ50_07650.
10-Formyltetrahydrofolate <=> Tetrahydrofolate. 10-Formyltetrahydrofolate + 5'-Phosphoribosylglycinamide <=> Tetrahydrofolate + 5'-Phosphoribosyl-N-formylglycinamide (R04325, EC 2.1.2.2). Catalysed by phosphoribosylglycinamide formyltransferase 1: BSQ50_07650.
10-Formyltetrahydrofolate <=> Tetrahydrofolate. 10-Formyltetrahydrofolate + 1-(5'-Phosphoribosyl)-5-amino-4-imidazolecarboxamide <=> Tetrahydrofolate + 1-(5'-Phosphoribosyl)-5-formamido-4-imidazolecarboxamide (R04560, EC 2.1.2.3). Catalysed by phosphoribosylaminoimidazolecarboxamide formyltransferase / IMP cyclohydrolase: BSQ50_07645.
L-Homocysteine => L-Methionine. S-Methyl-L-methionine + L-Homocysteine <=> 2 L-Methionine (R11063, EC 2.1.1.10). Catalysed by homocysteine S-methyltransferase: BSQ50_00565.
Folate => Tetrahydrofolate. Tetrahydrofolate + 2 NAD+ <=> Folate + 2 NADH + 2 H+ (R00937, EC 1.5.1.3). Catalysed by dihydrofolate reductase: BSQ50_06190.
Folate => Tetrahydrofolate. Tetrahydrofolate + 2 NADP+ <=> Folate + 2 NADPH + 2 H+ (R00940, EC 1.5.1.3). Catalysed by dihydrofolate reductase: BSQ50_06190.
Folate <=> Dihydrofolate. Dihydrofolate + NAD+ <=> Folate + NADH + H+ (R02235, EC 1.5.1.3). Catalysed by dihydrofolate reductase: BSQ50_06190.
Folate <=> Dihydrofolate. Dihydrofolate + NADP+ <=> Folate + NADPH + H+ (R02236, EC 1.5.1.3). Catalysed by dihydrofolate reductase: BSQ50_06190.

Other genes on the map:
BSQ50_00260: dihydrolipoyl dehydrogenase [K00382; EC 1.8.1.4]

Modules complete in this genome:
C1-unit interconversion, prokaryotes (M00140)
